# Coenzyme metabolism > molybdenum cofactor biosynthesis > molybdopterin biosynthesis > molybdopterin synthase complex > sulfur carrier component CNX7

Organism: Aegilops tauschii
Source: MapMan bin assignment (PLAZA 5.0)

Genes assigned to this bin (1):
- AET6Gv20638400

Identifier: 7.1.2.2.2
Parent bin: Coenzyme metabolism > molybdenum cofactor biosynthesis > molybdopterin biosynthesis > molybdopterin synthase complex
